Mismatch repair - Vibrio japonicus
KEGG pathway vjp03430
Organism: Vibrio japonicus (Prokaryotes > Bacteria > other Gammaproteobacteria > Vibrio)
Derived from the reference map by orthology, which does not show that the pathway is active here.
Class: Genetic Information Processing > Replication and repair

[Genes]
* mutS (NP165_01955): DNA mismatch repair protein MutS [K03555]
* mutL (NP165_01430): DNA mismatch repair endonuclease MutL [K03572]
* mutH (NP165_10590): DNA mismatch repair endonuclease MutH [K03573]
* uvrD (NP165_00370): DNA helicase II [K03657; EC 5.6.2.4]
* sbcB (NP165_07210): exodeoxyribonuclease I [K01141; EC 3.1.11.1]
* xseA (NP165_09705): exodeoxyribonuclease VII large subunit [K03601; EC 3.1.11.6]
* xseB (NP165_09200): exodeoxyribonuclease VII small subunit [K03602; EC 3.1.11.6]
* recJ (NP165_10950): single-stranded-DNA-specific exonuclease RecJ [K07462; EC 3.1.-.-]
* NP165_01710: single-stranded DNA-binding protein [K03111]
* dnaE (NP165_03290): DNA polymerase III subunit alpha [K02337; EC 2.7.7.7]
* dnaN (NP165_00010): DNA polymerase III subunit beta [K02338; EC 2.7.7.7]
* dnaX (NP165_08585): DNA polymerase III subunit gamma/tau [K02343; EC 2.7.7.7]
* holA (NP165_03415): DNA polymerase III subunit delta [K02340; EC 2.7.7.7]
* NP165_04645: DNA polymerase III subunit delta' [K02341; EC 2.7.7.7]
* dnaQ (NP165_09525): DNA polymerase III subunit epsilon [K02342; EC 2.7.7.7]
* NP165_12230: 3'-5' exonuclease [K02342; EC 2.7.7.7]
* NP165_14115: 3'-5' exonuclease [K02342; EC 2.7.7.7]
* NP165_01935: DNA polymerase III subunit chi [K02339; EC 2.7.7.7]
* NP165_10655: DNA polymerase III subunit psi [K02344; EC 2.7.7.7]
* ligA (NP165_03495): NAD-dependent DNA ligase LigA [K01972; EC 6.5.1.2]
* NP165_01105: Dam family site-specific DNA-(adenine-N6)-methyltransferase [K06223; EC 2.1.1.72]
